One subsystem of EMBL GEMs Joostella marina DSM 19592, a genome-scale metabolic model of Joostella marina DSM 19592: 4 reactions and 3 genes.
The model file names no subsystems; reactions are grouped by the subsystem or pathway that their identifiers have in BiGG, VMH, KEGG or MetaCyc, so a group may be only a fragment of its pathway.

- L-Arabinose + H+ + NADPH <=> NADP+ + L Arabinitol in the cytosol. Arabinose reductase (EC 1.1.1.2, 1.1.1.21), encoded by WP_008614908.1.
- H2O + Formamide => Formate + Ammonium in the cytosol. FORAMD (EC 3.5.1.49), no gene assigned.
- 3 H2O + Alpha L Arabinan => 3 L-Arabinose in the extracellular space. Alpha N arabinofuranosidase, encoded by WP_008613253.1.
- Beta D glucose 6 phosphate <=> Beta D Glucose 1 phosphate in the cytosol. B phosphoglucomutase (EC 5.4.2.6), encoded by WP_008610698.1.

Subsystem: Carbohydrates and related molecules